A KEGG organism pathway
Organism: Corynebacterium ihumii (Prokaryotes > Bacteria > Actinomycetota > Corynebacterium)
Derived from the reference map by orthology, which does not show that the pathway is active here.

Reaction sequence 1 (genes listed for only part of it):
(1) GTP => 2,5-Diamino-6-(5-phospho-D-ribosylamino)pyrimidin-4(3H)-one. GTP + 4 H2O <=> Formate + 2,5-Diamino-6-(5-phospho-D-ribosylamino)pyrimidin-4(3H)-one + 2 Orthophosphate (R00425, EC 3.5.4.25). Catalysed by 3,4-dihydroxy 2-butanone 4-phosphate synthase / GTP cyclohydrolase II: ribBA (CIHUM_06065).
(2) 2,5-Diamino-6-(5-phospho-D-ribosylamino)pyrimidin-4(3H)-one => 5-Amino-6-(5'-phosphoribosylamino)uracil. 2,5-Diamino-6-(5-phospho-D-ribosylamino)pyrimidin-4(3H)-one + H2O <=> 5-Amino-6-(5'-phosphoribosylamino)uracil + Ammonia (R03459, EC 3.5.4.26). Catalysed by diaminohydroxyphosphoribosylaminopyrimidine deaminase / 5-amino-6-(5-phosphoribosylamino)uracil reductase: ribD (CIHUM_06075).
(3) 5-Amino-6-(5'-phosphoribosylamino)uracil => 5-Amino-6-(5'-phospho-D-ribitylamino)uracil. 5-Amino-6-(5'-phospho-D-ribitylamino)uracil + NADP+ <=> 5-Amino-6-(5'-phosphoribosylamino)uracil + NADPH + H+ (R03458, EC 1.1.1.193). Catalysed by diaminohydroxyphosphoribosylaminopyrimidine deaminase / 5-amino-6-(5-phosphoribosylamino)uracil reductase: ribD.
(4) 5-Amino-6-(5'-phospho-D-ribitylamino)uracil => 5-Amino-6-(1-D-ribitylamino)uracil. Reaction R07280. No gene is listed for this step.
(5) New starting compound: D-Ribulose 5-phosphate => L-3,4-Dihydroxybutan-2-one 4-phosphate. D-Ribulose 5-phosphate <=> L-3,4-Dihydroxybutan-2-one 4-phosphate + Formate (R07281, EC 4.1.99.12). Catalysed by 3,4-dihydroxy 2-butanone 4-phosphate synthase / GTP cyclohydrolase II: ribBA.
(6) 5-Amino-6-(1-D-ribitylamino)uracil + L-3,4-Dihydroxybutan-2-one 4-phosphate => 6,7-Dimethyl-8-(D-ribityl)lumazine. 5-Amino-6-(1-D-ribitylamino)uracil + L-3,4-Dihydroxybutan-2-one 4-phosphate <=> 6,7-Dimethyl-8-(D-ribityl)lumazine + 2 H2O + Orthophosphate (R04457, EC 2.5.1.78). Catalysed by 6,7-dimethyl-8-ribityllumazine synthase: ribH (CIHUM_06060).
(7) 6,7-Dimethyl-8-(D-ribityl)lumazine => Riboflavin. 2 6,7-Dimethyl-8-(D-ribityl)lumazine <=> Riboflavin + 5-Amino-6-(1-D-ribitylamino)uracil (R00066, EC 2.5.1.9). Catalysed by riboflavin synthase: ribE (CIHUM_06070).
(8) Riboflavin => FMN. ATP + Riboflavin <=> ADP + FMN (R00549, EC 2.7.1.26). Catalysed by riboflavin kinase / FMN adenylyltransferase: ribF (CIHUM_06835).
(9) FMN => FAD. ATP + FMN <=> Diphosphate + FAD (R00161, EC 2.7.7.2). Catalysed by riboflavin kinase / FMN adenylyltransferase: ribF.

The pathway described above: Riboflavin metabolism - Corynebacterium ihumii
KEGG pathway cihu00740
Class: Metabolism > Metabolism of cofactors and vitamins
